Target: Fam13c
Organism: Rattus norvegicus (translated from human by orthology)
Identifier: F1LUC1

Regulation collected from pathway and interaction resources:
A0A0G2JSI8 regulates transcription of Fam13c [ARACNe-GTEx, HTRIdb, ReMap, DoRothEA confidence C; PMID 20610535]